Organism: Thalassobacillus cyri. Proteins placed by automatic annotation (unreviewed entries).

Member: gamma-glutamyltransferase (EC 2.3.2.2); glutathione gamma-glutamate hydrolase (EC 3.4.19.13). Genes: SAMN05421743_10932 (A0A1H4EFH7)
  an N-terminal (5-L-glutamyl)-[peptide] + an alpha-amino acid = 5-L-glutamyl amino acid + an N-terminal L-alpha-aminoacyl-[peptide] [RHEA:23904]
  an S-substituted glutathione + H2O = an S-substituted L-cysteinylglycine + L-glutamate [RHEA:59468]
  glutathione + H2O = L-cysteinylglycine + L-glutamate [RHEA:28807]

Pathway: glutathione metabolism (sulfur metabolism) in Thalassobacillus cyri.
